Lanosterol biosynthesis in Pseudonaja textilis

Class: Terpene metabolism. Proteins placed by automatic annotation (unreviewed entries).

Sub-pathway: lanosterol from farnesyl diphosphate
Step 1 of 3: squalene synthase (EC 2.5.1.21). Genes: FDFT1 (A0A670ZEW0)
  2 (2E,6E)-farnesyl diphosphate + NADH + H(+) = squalene + 2 diphosphate + NAD(+) [RHEA:32299]
  2 (2E,6E)-farnesyl diphosphate + NADPH + H(+) = squalene + 2 diphosphate + NADP(+) [RHEA:32295]
  presqualene diphosphate + NADH + H(+) = squalene + diphosphate + NAD(+) [RHEA:22228]
  presqualene diphosphate + NADPH + H(+) = squalene + diphosphate + NADP(+) [RHEA:22232]
  2 (2E,6E)-farnesyl diphosphate = presqualene diphosphate + diphosphate [RHEA:22672]
Step 2 of 3: squalene monooxygenase (EC 1.14.14.17). Genes: SQLE (A0A670YAM9)
  squalene + reduced [NADPH--hemoprotein reductase] + O2 = (S)-2,3-epoxysqualene + oxidized [NADPH--hemoprotein reductase] + H2O + H(+) [RHEA:25282]
